Fatty acid oxidation in Eggerthella lenta C592
Subsystem of AGORA2 Eggerthella lenta C592, a genome-scale metabolic model of Eggerthella lenta C592, version 2.01. It holds 5 reactions and 12 genes.

reaction | equation | compartment | EC | gene rule | PMID
ACAH: O-Acylcarnitine acylhydrolase | Water + O-Acylcarnitine ⇌ R total + L-Carnitine + proton | cytosol | - | Eggerthella_lenta_C592.CDS.2586 or Eggerthella_lenta_C592.CDS.2586_CDS | -
CRNCBCT: crotonobetainyl-CoA: carnitine CoA transferase | L-Carnitine + crotonobetainyl-CoA ⇌ L-Carnitinyl-CoA + crotonobetaine | cytosol | 2.8.3.21 | Eggerthella_lenta_C592.CDS.1453_CDS or Eggerthella_lenta_C592.CDS.1453 | -
ACOATA: Acetyl Coenzyme A Acp Transacylase | acyl carrier protein + Acetyl-CoA ⇌ Acetyl-ACP + Coenzyme A | cytosol | 2.3.1.38 | (Eggerthella_lenta_C592.CDS.401 or Eggerthella_lenta_C592.CDS.401_CDS) and (Eggerthella_lenta_C592.CDS.1302 or Eggerthella_lenta_C592.CDS.1302_CDS) | -
MCOATA: Malonyl Coenzyme A-Acp Transacylase | acyl carrier protein + Malonyl-CoA ⇌ Coenzyme A + Malonyl-[acyl-carrier protein] | cytosol | 2.3.1.85 | Eggerthella_lenta_C592.CDS.1300_CDS or Eggerthella_lenta_C592.CDS.1300 | -
PCOAAT: Palmitoyl-CoA:retinol O-acyltransferase | O2 + Palmitoyl-CoA (n-C16:0CoA) + All-trans-Retinol → Retinyl Palmitate + Coenzyme A + Water | cytosol | - | Eggerthella_lenta_C592.CDS.1539_CDS or Eggerthella_lenta_C592.CDS.1539 | -